One subsystem of Zebrafish-GEM, a genome-scale metabolic model of Danio rerio, version 2.1.0: 20 reactions and 41 genes.

1. N-alpha-acetyltransferase 10, NatA catalytic subunit (acetylcarnosine), EC 2.3.1.255
   acetylcarnosine + CoA + H+ <-> acetyl-CoA + carnosine  (cytosol)
   Genes: naa10
   Evidence: PMID 9916263, 11390029, 1127438

2. very-long-chain 3-oxoacyl-CoA synthase (acetyl-CoA), EC 2.3.1.199
   acetyl-CoA + S-[2-carboxy-1-(1H-imidazol-4-yl)ethyl]-L-cysteine -> CoA + H+ + N-acetyl-S-[2-carboxy-1-(1H-imidazol-4-yl)ethyl]-L-cysteine  (cytosol)
   Genes: elovl1b or elovl6l or zgc:92749 or elovl7b or elovl2
   Evidence: PMID 8898873, 11669511

3. N-acetyl-S-[2-carboxy-1-(1H-imidazol-4-yl)ethyl]-L-cysteine hydrolysis, EC 3.5.1.-
   H2O + N-acetyl-S-[2-carboxy-1-(1H-imidazol-4-yl)ethyl]-L-cysteine <-> acetate + S-[2-carboxy-1-(1H-imidazol-4-yl)ethyl]-L-cysteine  (cytosol)
   Genes: sirt2 or sirt6 or sirt1 or sirt5 or oard1 or acy3.2 or macrod1 or sirt3 or ntan1 or macrod2 or sirt7
   Evidence: PMID 11669511, 8898873

4. S-[2-carboxy-1-(1H-imidazol-4-yl)ethyl]glutathione hydrolysis, EC 3.5.1.-
   2 H2O + S-[2-carboxy-1-(1H-imidazol-4-yl)ethyl]glutathione <-> glutamate + glycine + S-[2-carboxy-1-(1H-imidazol-4-yl)ethyl]-L-cysteine  (cytosol)
   Genes: sirt6 or sirt1 or sirt5 or oard1 or acy3.2 or macrod1 or sirt3 or ntaq1 or ntan1 or sirt7

5. 5-Formiminotetrahydrofolate:L-glutamate N-formiminotransferase, EC 2.1.2.5
   5-formiminotetrahydrofolate + glutamate <-> H+ + N-formimino-L-glutamate + THF  (cytosol)
   Genes: ftcd
   Evidence: PMID 10773664, 13672973, 14697341, 15272307, 7050870, 9677387

6. S-[2-carboxy-1-(1H-imidazol-4-yl)ethyl]-L-cysteine hydrolysis, EC 3.5.1.-
   H2O + S-[2-carboxy-1-(1H-imidazol-4-yl)ethyl]-L-cysteine -> NH4+ + S-[2-carboxy-1-(1H-imidazol-4-yl)ethyl]-3-thiolactate  (cytosol)
   Genes: sirt2 or sirt6 or sirt1 or sirt5 or oard1 or acy3.2 or ntaq1 or ntan1 or sirt7
   Evidence: PMID 11669511

7. Hydrolysis of homocarnosine, EC 3.4.13.18, 3.4.13.20
   H2O + homocarnosine -> 4-aminobutyrate + histidine  (cytosol)
   Genes: cndp2 or cndp1
   Evidence: PMID 2334521, 4026801

8. L-histidine carboxy-lyase (histamine-forming), EC 4.1.1.22, 4.1.1.28
   H+ + histidine -> CO2 + histamine  (cytosol)
   Genes: hdc
   Evidence: PMID 11513473, 6778871

9. S-Adenosyl-L-methionine:histamine N-tele-methyltransferase, EC 2.1.1.8
   histamine + SAM -> H+ + N-methylhistamine + SAH  (cytosol)
   Genes: hnmt

10. N-methylhistamine:oxygen oxidoreductase (deaminating), EC 1.4.3.4
   H2O + N-methylhistamine + O2 -> H+ + H2O2 + methylimidazole-acetaldehyde + NH3  (cytosol)
   Genes: aoc1 or mao or aoc2

11. 3-Methylimidazole acetaldehyde:NAD+ oxidoreductase, EC 1.2.1.5
   H2O + methylimidazole-acetaldehyde + NAD+ -> 2 H+ + methylimidazoleacetic acid + NADH  (cytosol)
   Genes: aldh3b1 or aldh3a2b or aldh1a3

12. amine oxidase copper containing (histamine), EC 1.4.3.21, 1.4.3.22
   H2O + histamine + O2 -> H+ + H2O2 + imidazole-4-acetaldehyde + NH3  (cytosol)
   Genes: aoc1 or aoc2

13. Imidazole acetaldehyde:NAD+ oxidoreductase, EC 1.2.1.3
   H2O + imidazole-4-acetaldehyde + NAD+ -> 2 H+ + imidazole-4-acetate + NADH  (cytosol)
   Genes: aldh3a2a or aldh3a2b or aldh2.1 or aldh2.2 or aldh9a1a.1 or aldh9a1a.2 or aldh7a1

14. L-histidine ammonia-lyase (urocanate-forming), EC 4.3.1.3
   histidine -> H+ + NH3 + urocanate  (cytosol)
   Genes: hal
   Evidence: PMID 9432011

15. 4,5-Dihydro-4-oxo-5-imidazolepropanoate hydro-lyase, EC 4.2.1.49
   H2O + urocanate -> 4-imidazolone-5-propanoate  (cytosol)
   Genes: uroc1
   Evidence: PMID 14702039

16. 4-imidazolone-5-propanoate amidohydrolase, EC 3.5.2.7
   4-imidazolone-5-propanoate + H2O -> H+ + N-formimino-L-glutamate  (cytosol)
   Genes: amdhd1
   Evidence: PMID 13739526, 13914653

17. GSH to S-[2-carboxy-1-(1H-imidazol-4-yl)ethyl]glutathione conversion, EC 2.5.1.-
   GSH + urocanate <-> S-[2-carboxy-1-(1H-imidazol-4-yl)ethyl]glutathione  (cytosol)
   Genes: arid4b or ubiad1
   Evidence: PMID 11669511

18. Formation of Methyl-Histidine, EC 2.1.1.-
   histidine + SAM <-> H+ + SAH + 3-Methylhistidine  (cytosol)
   Evidence: PMID 21962087

19. Imidazole acetaldehyde:NAD+ oxidoreductase, EC 1.2.1.4, 1.2.1.5
   H2O + imidazole-4-acetaldehyde + NAD+ -> 2 H+ + imidazole-4-acetate + NADH  (mitochondria)
   Genes: aldh2.1 or aldh2.2 or aldh7a1

20. MAR15012, EC 3.1.3.15
   H2O + L-histidinol phosphate -> Pi + L-histidinol  (cytosol)
   Genes: LOC101886429

Subsystem: Histidine metabolism